A KEGG organism pathway
Organism: Flavobacterium oreochromis (Prokaryotes > Bacteria > Bacteroidota > Flavobacterium)
Projected from a reference pathway through KEGG orthologs, so not all of it need apply to this organism.

Reaction sequence 1
1. D-Glucose 1-phosphate => dTDP-glucose. dTTP + D-Glucose 1-phosphate <=> Diphosphate + dTDP-glucose (R02328, EC 2.7.7.24). Catalysed by glucose-1-phosphate thymidylyltransferase: rfbA (JJC03_00600), JJC03_04055.
2. dTDP-glucose => dTDP-4-oxo-6-deoxy-D-glucose. dTDP-glucose <=> dTDP-4-oxo-6-deoxy-D-glucose + H2O (R06513, EC 4.2.1.46). Catalysed by dTDP-glucose 4,6-dehydratase: rfbB (JJC03_00605), JJC03_05765.
3. dTDP-4-oxo-6-deoxy-D-glucose <=> dTDP-4-dehydro-beta-L-rhamnose (R06514, EC 5.1.3.13). Catalysed by dTDP-4-dehydrorhamnose 3,5-epimerase: rfbC (JJC03_05755).
4. dTDP-4-dehydro-beta-L-rhamnose => dTDP-L-rhamnose. dTDP-L-rhamnose + NADP+ <=> dTDP-4-dehydro-beta-L-rhamnose + NADPH + H+ (R02777, EC 1.1.1.133). Catalysed by dTDP-4-dehydrorhamnose reductase: rfbD (JJC03_05760).

Further reactions
- D-Glucose 1-phosphate <=> D-Glucose 6-phosphate (R08639, EC 5.4.2.2). Catalysed by phosphoglucomutase: JJC03_09450.

Name of this pathway: Streptomycin biosynthesis - Flavobacterium oreochromis
KEGG pathway foe00521
Class: Metabolism > Biosynthesis of other secondary metabolites

Modules complete in this genome
- dTDP-L-Rha biosynthesis, Glc-1P => dTDP-L-Rha (M00793)
